Organism: Streptomyces populi. Proteins placed by automatic annotation (unreviewed entries).

Member. Genes: CW362_03360 (A0A2I0SWP7)
  a CDP-1,2-diacyl-sn-glycerol + 1D-myo-inositol 3-phosphate = a 1,2-diacyl-sn-glycero-3-phospho-(1D-myo-inositol-3-phosphate) + CMP + H(+) [RHEA:60504]
  1,2-di-(9Z-octadecenoyl)-sn-glycero-3-cytidine-5'-diphosphate + 1D-myo-inositol 3-phosphate = 1,2-di-(9Z-octadecenoyl)-sn-glycero-3-phospho-(1D-myo-inositol-3-phosphate) + CMP + H(+) [RHEA:61216]

Pathway: phosphatidylinositol phosphate biosynthesis (phospholipid metabolism) in Streptomyces populi.
